Organism: Verticillium dahliae VdLs.17. Proteins placed by automatic annotation (unreviewed entries).

Sub-pathway: formate from formaldehyde (glutathione route)
Step 1 of 3: S-(hydroxymethyl)glutathione synthase (EC 4.4.1.22). Genes: VDAG_07855 (G2XCH3)
  S-(hydroxymethyl)glutathione = glutathione + formaldehyde [RHEA:22488]

Pathway: formaldehyde degradation (one-carbon metabolism) in Verticillium dahliae VdLs.17.
